Gut microbiome atlas model msp_1377: Transport
Organism: Collinsella sp. UBA1690 (metagenomic species pangenome msp_1377)
133 reactions.
The model file names no subsystems; reactions are grouped by the subsystem or pathway that their identifiers have in BiGG, VMH, KEGG or MetaCyc, so a group may be only a fragment of its pathway.

1. t_Cl
   Cl- [boundary] <=> Cl- [cytosol]

2. t_Sulfate
   Sulfate [boundary] <=> Sulfate [cytosol]

3. t_Cu2+
   Cu2+ [boundary] <=> Cu2+ [cytosol]

4. t_Mg
   Mg [boundary] <=> Mg [cytosol]

5. t_Ca2+
   Ca2+ [boundary] <=> Ca2+ [cytosol]

6. t_NH3
   NH3 [boundary] <=> NH3 [cytosol]

7. t_H2O
   H2O [boundary] <=> H2O [cytosol]

8. t_Biomass
   Biomass [boundary] <=> Biomass [cytosol]

9. t_Butyrate
   Butyrate [boundary] <=> Butyrate [cytosol]

10. t_D-Lactate
   D-Lactate [boundary] <=> D-Lactate [cytosol]

11. t_Ethanol
   Ethanol [boundary] <=> Ethanol [cytosol]

12. t_Formate
   Formate [boundary] <=> Formate [cytosol]

13. t_L-Lactate
   L-Lactate [boundary] <=> L-Lactate [cytosol]

14. t_Phosphate
   Phosphate [boundary] <=> Phosphate [cytosol]

15. t_O2
   O2 [boundary] <=> O2 [cytosol]

16. t_D-Glucose
   D-Glucose [boundary] <=> D-Glucose [cytosol]

17. t_CO2
   CO2 [boundary] <=> CO2 [cytosol]

18. t_Acetate
   Acetate [boundary] <=> Acetate [cytosol]

19. t_Succinate
   Succinate [boundary] <=> Succinate [cytosol]

20. t_(S,S)-2,3-Butanediol
   (S,S)-2,3-Butanediol [boundary] <=> (S,S)-2,3-Butanediol [cytosol]

21. t_BDOH
   BDOH [boundary] <=> BDOH [cytosol]

22. t_H2S
   H2S [boundary] <=> H2S [cytosol]

23. t_Fe2
   Fe2+ [boundary] <=> Fe2+ [cytosol]

24. t_fe3
   fe3 [boundary] <=> fe3 [cytosol]

25. t_Acetaldehyde
   Acetaldehyde [boundary] <=> Acetaldehyde [cytosol]

26. t_Adenosine
   Adenosine [boundary] <=> Adenosine [cytosol]

27. t_AMP
   AMP [boundary] <=> AMP [cytosol]

28. t_Cytosine
   Cytosine [boundary] <=> Cytosine [cytosol]

29. t_DAlanine
   D-Alanine [boundary] <=> D-Alanine [cytosol]

30. t_Deoxyadenosine
   Deoxyadenosine [boundary] <=> Deoxyadenosine [cytosol]

31. t_Deoxyguanosine
   Deoxyguanosine [boundary] <=> Deoxyguanosine [cytosol]

32. t_Deoxyuridine
   Deoxyuridine [boundary] <=> Deoxyuridine [cytosol]

33. t_DRibose
   D-Ribose [boundary] <=> D-Ribose [cytosol]

34. t_DSerine
   D-Serine [boundary] <=> D-Serine [cytosol]

35. t_Glycerol
   Glycerol [boundary] <=> Glycerol [cytosol]

36. t_GSH
   GSH [boundary] <=> GSH [cytosol]

37. t_Guanine
   Guanine [boundary] <=> Guanine [cytosol]

38. t_H2S2O3
   H2S2O3 [boundary] <=> H2S2O3 [cytosol]

39. t_Heme
   Heme [boundary] <=> Heme [cytosol]

40. t_Homocysteine
   Homocysteine [boundary] <=> Homocysteine [cytosol]

41. t_HYXN
   HYXN [boundary] <=> HYXN [cytosol]

42. t_Inosine
   Inosine [boundary] <=> Inosine [cytosol]

43. t_LACT
   LACT [boundary] <=> LACT [cytosol]

44. t_LAlanine
   L-Alanine [boundary] <=> L-Alanine [cytosol]

45. t_LArginine
   L-Arginine [boundary] <=> L-Arginine [cytosol]

46. t_LAsparagine
   L-Asparagine [boundary] <=> L-Asparagine [cytosol]

47. t_LAspartate
   L-Aspartate [boundary] <=> L-Aspartate [cytosol]

48. t_LCysteine
   L-Cysteine [boundary] <=> L-Cysteine [cytosol]

49. t_LGlutamate
   L-Glutamate [boundary] <=> L-Glutamate [cytosol]

50. t_LGlutamine
   L-Glutamine [boundary] <=> L-Glutamine [cytosol]

51. t_LHistidine
   L-Histidine [boundary] <=> L-Histidine [cytosol]

52. t_LIsoleucine
   L-Isoleucine [boundary] <=> L-Isoleucine [cytosol]

53. t_LLeucine
   L-Leucine [boundary] <=> L-Leucine [cytosol]

54. t_LLysine
   L-Lysine [boundary] <=> L-Lysine [cytosol]

55. t_LMethionine
   L-Methionine [boundary] <=> L-Methionine [cytosol]

56. t_LPhenylalanine
   L-Phenylalanine [boundary] <=> L-Phenylalanine [cytosol]

57. t_LThreonine
   L-Threonine [boundary] <=> L-Threonine [cytosol]

58. t_LTryptophan
   L-Tryptophan [boundary] <=> L-Tryptophan [cytosol]

59. t_LTyrosine
   L-Tyrosine [boundary] <=> L-Tyrosine [cytosol]

60. t_LValine
   L-Valine [boundary] <=> L-Valine [cytosol]

61. t_Maltose
   Maltose [boundary] <=> Maltose [cytosol]

62. t_Niacin
   Niacin [boundary] <=> Niacin [cytosol]

63. t_Ornithine
   Ornithine [boundary] <=> Ornithine [cytosol]

64. t_PPi
   PPi [boundary] <=> PPi [cytosol]

65. t_Pyridoxol
   Pyridoxol [boundary] <=> Pyridoxol [cytosol]

66. t_XAN
   XAN [boundary] <=> XAN [cytosol]

67. t_(R)3Hydroxybutanoate
   (R)-3-Hydroxybutanoate [boundary] <=> (R)-3-Hydroxybutanoate [cytosol]

68. t_5Deoxyadenosine
   5'-Deoxyadenosine [boundary] <=> 5'-Deoxyadenosine [cytosol]

69. t_Acetoacetate
   Acetoacetate [boundary] <=> Acetoacetate [cytosol]

70. t_Citrate
   Citrate [boundary] <=> Citrate [cytosol]

71. t_CysGly
   Cys-Gly [boundary] <=> Cys-Gly [cytosol]

72. t_Dulcose
   Dulcose [boundary] <=> Dulcose [cytosol]

73. t_Glycine
   Glycine [boundary] <=> Glycine [cytosol]

74. t_Glycolaldehyde
   Glycolaldehyde [boundary] <=> Glycolaldehyde [cytosol]

75. t_LProline
   L-Proline [boundary] <=> L-Proline [cytosol]

76. t_PM
   PM [boundary] <=> PM [cytosol]

77. t_Putrescine
   Putrescine [boundary] <=> Putrescine [cytosol]

78. t_Pyridoxal
   Pyridoxal [boundary] <=> Pyridoxal [cytosol]

79. t_Riboflavin
   Riboflavin [boundary] <=> Riboflavin [cytosol]

80. t_Salicin
   Salicin [boundary] <=> Salicin [cytosol]

81. t_Spermidine
   Spermidine [boundary] <=> Spermidine [cytosol]

82. t_Sucrose
   Sucrose [boundary] <=> Sucrose [cytosol]

83. t_Taurine
   Taurine [boundary] <=> Taurine [cytosol]

84. t_Thiamin
   Thiamin [boundary] <=> Thiamin [cytosol]

85. t_Thyminose
   Thyminose [boundary] <=> Thyminose [cytosol]

86. t_TRHL
   TRHL [boundary] <=> TRHL [cytosol]

87. t_Uracil
   Uracil [boundary] <=> Uracil [cytosol]

88. t_Ursin
   Ursin [boundary] <=> Ursin [cytosol]

89. t_Mn2+
   Mn2+ [boundary] <=> Mn2+ [cytosol]

90. t_Formaldehyde
   Formaldehyde [boundary] <=> Formaldehyde [cytosol]

91. t_Fumarate
   Fumarate [boundary] <=> Fumarate [cytosol]

92. t_Adenine
   Adenine [boundary] <=> Adenine [cytosol]

93. t_Nicotinamide
   Nicotinamide [boundary] <=> Nicotinamide [cytosol]

94. t_4-Hydroxybenzoate
   4-Hydroxybenzoate [boundary] <=> 4-Hydroxybenzoate [cytosol]

95. t_Co2+
   Co2+ [boundary] <=> Co2+ [cytosol]

96. t_D-Glutamate
   D-Glutamate [boundary] <=> D-Glutamate [cytosol]

97. t_Chorismate
   Chorismate [boundary] <=> Chorismate [cytosol]

98. t_Folate
   Folate [boundary] <=> Folate [cytosol]

99. t_Siroheme
   Siroheme [boundary] <=> Siroheme [cytosol]

100. t_Menaquinone 7
   Menaquinone 7 [boundary] <=> Menaquinone 7 [cytosol]

101. NADH dehydrogenase (menaquinone-7 & 4 protons), EC 1.6.5.3
   NADH [cytosol] + 5 H+ [cytosol] + Menaquinone 7 [cytosol] => NAD [cytosol] + mql7 [cytosol] + 4 H+ [extracellularC]

102. NADH dehydrogenase (Menaquinone 7 & 2 protons)
   NADH [cytosol] + 3 H+ [cytosol] + Menaquinone 7 [cytosol] => NAD [cytosol] + mql7 [cytosol] + 2 H+ [extracellularC]

103. t_2-Demethylmenaquinone 8
   2-Demethylmenaquinone 8 [boundary] <=> 2-Demethylmenaquinone 8 [cytosol]

104. NADH dehydrogenase (demethylmenaquinone-8 & 3 protons) (periplasm), EC 1.6.5.3
   NADH [cytosol] + 2-Demethylmenaquinone 8 [cytosol] + H+ [extracellularC] => NAD [cytosol] + 2-Demethylmenaquinol 8 [cytosol]

105. NADH dehydrogenase (demethylmenaquinone-8 & 2.8 protons), EC 1.6.5.3
   NADH [cytosol] + 3.8 H+ [cytosol] + 2-Demethylmenaquinone 8 [cytosol] => NAD [cytosol] + 2-Demethylmenaquinol 8 [cytosol] + 2.8 H+ [extracellularC]

106. t_Menaquinone 8
   Menaquinone 8 [boundary] <=> Menaquinone 8 [cytosol]

107. NADH dehydrogenase (menaquinone-8 & 3 protons) (periplasm), EC 1.6.5.3
   NADH [cytosol] + 4 H+ [cytosol] + Menaquinone 8 [cytosol] => NAD [cytosol] + Menaquinol 8 [cytosol] + 3 H+ [extracellularC]

108. NADH dehydrogenase (menaquinone-8 & 2 protons), EC 1.6.5.3
   NADH [cytosol] + 3 H+ [cytosol] + Menaquinone 8 [cytosol] => NAD [cytosol] + Menaquinol 8 [cytosol] + 2 H+ [extracellularC]

109. t_Ubiquinone-8
   Ubiquinone-8 [boundary] <=> Ubiquinone-8 [cytosol]

110. t_2-Oxobutyrate
   2-Oxobutyrate [boundary] <=> 2-Oxobutyrate [cytosol]

111. t_Glycerol-3-phosphate
   Glycerol-3-phosphate [boundary] <=> Glycerol-3-phosphate [cytosol]

112. t_H+
   H+ [boundary] <=> H+ [cytosol]

113. t_Nicotinamide ribonucleotide
   Nicotinamide ribonucleotide [boundary] <=> Nicotinamide ribonucleotide [cytosol]

114. t_PAN
   PAN [boundary] <=> PAN [cytosol]

115. t_Pyridoxal phosphate
   Pyridoxal phosphate [boundary] <=> Pyridoxal phosphate [cytosol]

116. t_Zn2+
   Zn2+ [boundary] <=> Zn2+ [cytosol]

117. t_1,2-Diacyl-sn-glycerol dioctadecanoyl
   1,2-Diacyl-sn-glycerol dioctadecanoyl [boundary] <=> 1,2-Diacyl-sn-glycerol dioctadecanoyl [cytosol]

118. t_meso-2,6-Diaminopimelate
   meso-2,6-Diaminopimelate [boundary] <=> meso-2,6-Diaminopimelate [cytosol]

119. t_L-Serine
   L-Serine [boundary] <=> L-Serine [cytosol]

120. t_D-Fructose
   D-Fructose [boundary] <=> D-Fructose [cytosol]

121. t_D-Mannose
   D-Mannose [boundary] <=> D-Mannose [cytosol]

122. t_beta D-Galactose
   beta D-Galactose [boundary] <=> beta D-Galactose [cytosol]

123. t_L-Fucose
   L-Fucose [boundary] <=> L-Fucose [cytosol]

124. t_Starch
   Starch [boundary] <=> Starch [cytosol]

125. t_Amylose
   Amylose [boundary] <=> Amylose [cytosol]

126. t_Isovaleric_acid
   Isovaleric acid [boundary] <=> Isovaleric acid [cytosol]

127. t_H2O2
   H2O2 [boundary] <=> H2O2 [cytosol]

128. NADH dehydrogenase (ubiquinone-8 & 3 protons) (periplasm), EC 1.6.5.3
   NADH [cytosol] + 4 H+ [cytosol] + Ubiquinone-8 [cytosol] => NAD [cytosol] + Ubiquinol-8 [cytosol] + 3 H+ [extracellularC]

129. NADH:ubiquinone oxidoreductase, EC 1.6.5.3, 1.6.99.3
   QH2 [cytosol] => Q [cytosol] + 2 H+ [extracellularC]

130. NADH dehydrogenase (ubiquinone-8 & 4 protons), EC 1.6.5.3
   NADH [cytosol] + 5 H+ [cytosol] + Ubiquinone-8 [cytosol] => NAD [cytosol] + Ubiquinol-8 [cytosol] + 4 H+ [extracellularC]

131. NADH dehydrogenase (methylmenaquinone-7 & 4 protons), EC 1.6.5.3
   NADH [cytosol] + 5 H+ [cytosol] + methylmenaquinone 7 [cytosol] => NAD [cytosol] + methymenaquinol 7 [cytosol] + 4 H+ [extracellularC]

132. NADH dehydrogenase (ubiquinone-8 & 3.5 protons), EC 1.6.5.3
   NADH [cytosol] + 4.5 H+ [cytosol] + Ubiquinone-8 [cytosol] => NAD [cytosol] + Ubiquinol-8 [cytosol] + 3.5 H+ [extracellularC]

133. t_Sulfite
   Sulfite [boundary] <=> Sulfite [cytosol]